# Klebsiella pneumoniae subsp. pneumoniae KPR0928

Carbohydrate-active enzymes of this genome, by CAZy family (locus or protein name [GenBank protein]).
Taxonomy ID: 1328325
Lineage: cellular organisms; Bacteria; Pseudomonadati; Pseudomonadota; Gammaproteobacteria; Enterobacterales; Enterobacteriaceae; Klebsiella; Klebsiella pneumoniae complex; Klebsiella pneumoniae; Klebsiella pneumoniae subsp. pneumoniae
Glycoside Hydrolases (GH) in 65 proteins; GlycosylTransferases (GT) in 43 proteins; Polysaccharide Lyases (PL) in 1 proteins; Carbohydrate Esterases (CE) in 5 proteins; Carbohydrate-Binding Modules (CBM) in 13 proteins

GH1
  KPR0928_14500 [AIE28815.1]
  KPR0928_20980 [AIE30050.1]
  KPR0928_21415 [AIE30134.1]
  KPR0928_08320 [AIE27638.1]
  KPR0928_20040 [AIE29867.1]
  KPR0928_20125 [AIE29884.1]
  KPR0928_17790 [AIE29440.1]
  KPR0928_19020 [AIE29675.1]
GH2
  KPR0928_12625 (LacZ) [AIE28455.1]
GH3
  KPR0928_10080 [AIE27966.1]
  KPR0928_17755 [AIE29433.1]
GH4
  KPR0928_13065 [AIE28538.1]
  KPR0928_02545 [AIE26553.1]
  KPR0928_11125 [AIE28170.1]
  KPR0928_10740 [AIE28095.1]
  KPR0928_25280 [AIE30876.1]
  KPR0928_25635 [AIE30943.1]
  KPR0928_01820 [AIE26413.1]
GH5+CBM35
  KPR0928_20130 [AIE29885.1]
GH8
  KPR0928_24585 [AIE30739.1]
  KPR0928_24625 [AIE30747.1]
GH13
  KPR0928_16840 [AIE29261.1]
  KPR0928_02555 [AIE26555.1]
  KPR0928_24870 (MalS) [AIE30795.1]
GH18
  KPR0928_10525 [AIE28052.1]
GH23
  KPR0928_19315 [AIE29733.1]
  KPR0928_16260 (EmtA) [AIE29150.1]
  KPR0928_21745 (MltC) [AIE30198.1]
  KPR0928_03580 [AIE26746.1]
  KPR0928_01525 [AIE26355.1]
  KPR0928_11435 [AIE28229.1]
GH23+CBM50+CBM50
  KPR0928_04795 (MltD) [AIE26978.1]
GH24
  KPR0928_08605 [AIE27690.1]
  KPR0928_06225 [AIE27246.1]
  KPR0928_11330 [AIE28208.1]
  KPR0928_09565 [AIE27870.1]
GH31
  KPR0928_25290 [AIE30878.1]
  KPR0928_08350 [AIE27643.1]
GH32
  KPR0928_06565 [AIE27311.1]
  KPR0928_21040 [AIE30062.1]
GH33
  KPR0928_12745 [AIE28478.1]
GH36
  KPR0928_00290 [AIE26135.1]
GH37
  KPR0928_16250 (TreA) [AIE29148.1]
  KPR0928_24525 (TreF) [AIE30727.1]
GH42
  KPR0928_05795 [AIE27171.1]
GH43
  KPR0928_04205 [AIE26868.1]
GH43+CBM91
  KPR0928_22175 [AIE30276.1]
  KPR0928_02900 [AIE26619.1]
GH53
  KPR0928_05790 [AIE27170.1]
GH77
  KPR0928_24105 (MalQ) [AIE30644.1]
GH78
  KPR0928_14125 [AIE28746.1]
GH102
  KPR0928_20610 (MltA) [AIE29981.1]
GH103
  KPR0928_19960 [AIE29851.1]
GH105
  KPR0928_16690 [AIE29234.1]
GH186
  KPR0928_09875 (MdoG) [AIE27926.1]
  KPR0928_14415 (MdoD) [AIE28798.1]
GHnc
  KPR0928_21990 [AIE30244.1]
  KPR0928_24865 [AIE30794.1]
  KPR0928_26465 [AIE31100.1]
  KPR0928_10035 [AIE27957.1]
GT2
  KPR0928_25000 [AIE30820.1]
  KPR0928_01875 [AIE26424.1]
  KPR0928_17445 [AIE29372.1]
  KPR0928_17365 [AIE29356.1]
  KPR0928_17355 [AIE29354.1]
  KPR0928_25075 [AIE30835.1]
  KPR0928_24595 (BcsA) [AIE30741.1]
  KPR0928_24645 [AIE30751.1]
  KPR0928_25065 [AIE30833.1]
  KPR0928_09880 [AIE27927.1]
  KPR0928_17345 [AIE29352.1]
  KPR0928_17410 (fragment) [AIE29365.1]
GT4
  KPR0928_17360 [AIE29355.1]
  KPR0928_25060 [AIE30832.1]
  KPR0928_25055 [AIE30831.1]
GT5
  KPR0928_24155 (GlgA) [AIE30654.1]
GT9
  KPR0928_25050 [AIE30830.1]
  KPR0928_25020 [AIE30824.1]
  KPR0928_25025 [AIE30825.1]
  KPR0928_25040 [AIE30828.1]
  KPR0928_10420 [AIE28031.1]
GT19
  KPR0928_04635 (LpxB) [AIE26953.1]
GT20
  KPR0928_16705 [AIE29237.1]
GT26
  KPR0928_17440 [AIE29371.1]
  KPR0928_00760 [AIE26220.1]
GT28
  KPR0928_04105 (MurG) [AIE26848.1]
GT30
  KPR0928_25070 [AIE30834.1]
GT32
  KPR0928_17450 [AIE29373.1]
GT35
  KPR0928_24110 [AIE30645.1]
  KPR0928_24150 [AIE30653.1]
GT51
  KPR0928_24005 (MrcA) [AIE30625.1]
  KPR0928_19145 [AIE29700.1]
  KPR0928_04480 (MrcB) [AIE26922.1]
  KPR0928_23190 (MtgA) [AIE30470.1]
GT56
  KPR0928_00750 [AIE26218.1]
GT73
  KPR0928_25030 [AIE30826.1]
GT83
  KPR0928_24395 (ArnT) [AIE30702.1]
GT111+GT8
  KPR0928_17375 [AIE29358.1]
GT119
  KPR0928_04100 [AIE26847.1]
  KPR0928_07415 [AIE27478.1]
GT120
  KPR0928_00755 [AIE26219.1]
GT121
  KPR0928_25035 [AIE30827.1]
PL22
  KPR0928_21065 [AIE30067.1]
CE4
  KPR0928_13650 [AIE28653.1]
CE4+GH153
  KPR0928_01880 (PgaB) [AIE26425.1]
CE8
  KPR0928_08010 [AIE27580.1]
CE9
  KPR0928_07580 (NagA) [AIE27503.1]
CE11
  KPR0928_04135 (LpxC) [AIE26854.1]
CBM34+GH13
  KPR0928_05340 [AIE27083.1]
CBM41+CBM48+GH13
  KPR0928_04460 [AIE26919.1]
CBM48+GH13
  KPR0928_24165 [AIE30656.1]
  KPR0928_24170 [AIE30657.1]
CBM50
  KPR0928_21345 [AIE30120.1]
  KPR0928_16600 [AIE29216.1]
  KPR0928_13280 [AIE28580.1]
  KPR0928_20300 (NlpD) [AIE29919.1]